Organism: Mus musculus (translated from human by orthology)

Regulation collected from pathway and interaction resources:
Binding partners, no direction known: Dazap2 [HuRI, IntAct; PMID 25416956, 32296183]; Maged1 [HuRI, IntAct; PMID 25416956, 32296183, 32814053]; Rbpms [HuRI, IntAct; PMID 25416956]; Rhox6 [HuRI, IntAct; PMID 25416956, 32296183]; Rhox9 [HuRI, IntAct; PMID 25416956, 32296183]; Vac14 [HuRI, IntAct; PMID 25416956, 32296183]

Target: Krtap16-3
Identifier: Q8C1I6
Protein name: Keratin-associated protein 16-3